# Chromatin organisation > post-translational histone modification > histone acetylation > NuA4 histone acetyltransferase complex > Piccolo module > component EAF6

Organism: Prasinoderma coloniale
Source: MapMan bin assignment (PLAZA 5.0)

Genes assigned to this bin (1):
- PRCOL_00002727

Identifier: 12.3.1.1.1.2
Parent bin: Chromatin organisation > post-translational histone modification > histone acetylation > NuA4 histone acetyltransferase complex > Piccolo module
